Organism: Zostera marina
Source: MapMan bin assignment (PLAZA 5.0)

Genes assigned to this bin (2):
- Zosma06g23850
- Zosma05g22740

MapMan bin: Chromatin organisation > chromatin structure > DNA bridging > linker histone (H1)
Identifier: 12.1.2.1
Parent bin: Chromatin organisation > chromatin structure > DNA bridging
